Organism: Cytobacillus praedii. Proteins placed by automatic annotation (unreviewed entries).

Other members. Genes: rfbD (E0Y62_24395, A0A4R1AT61)

Pathway: dTDP-L-rhamnose biosynthesis (carbohydrate biosynthesis) in Cytobacillus praedii.
